Glutamate metabolism in Paenibacillus pabuli NBRC 13638
Subsystem of EMBL GEMs Paenibacillus pabuli NBRC 13638, a genome-scale metabolic model of Paenibacillus pabuli NBRC 13638. It holds 5 reactions and 7 genes.
The model file names no subsystems; reactions are grouped by the subsystem or pathway that their identifiers have in BiGG, VMH, KEGG or MetaCyc, so a group may be only a fragment of its pathway.

1. Glutaminase (GLUNpp), EC 6.3.5.5
   L-Glutamine + H2O => L-Glutamate + Ammonium  (periplasm)
   Genes: WP_062322180.1

2. Glutamine synthetase (GLNS), EC 6.3.1.2
   ATP + L-Glutamate + Ammonium => ADP + L-Glutamine + H+ + Phosphate  (cytosol)
   Genes: WP_062320092.1 or WP_062328157.1

3. Glutaminase (GLUN), EC 6.3.5.5
   L-Glutamine + H2O => L-Glutamate + Ammonium  (cytosol)
   Genes: WP_062322180.1 or WP_062324273.1

4. Glutamate dehydrogenase (NADP) (GLUDy), EC 1.4.1.4
   L-Glutamate + H2O + NADP+ <=> 2-Oxoglutarate + H+ + NADPH + Ammonium  (cytosol)
   Genes: WP_062325784.1

5. Glutamate synthase (NADPH) (GLUSy), EC 1.4.1.13
   2-Oxoglutarate + L-Glutamine + H+ + NADPH => 2 L-Glutamate + NADP+  (cytosol)
   Genes: WP_062323805.1 and WP_062325373.1

Genes: WP_062320092.1, WP_062328157.1, WP_062325784.1, WP_062322180.1, WP_062324273.1, WP_062323805.1, WP_062325373.1